Organism: Trifolium pratense
Source: MapMan bin assignment (PLAZA 5.0)

Genes assigned to this bin (1):
- TPR.G19327

MapMan bin: RNA biosynthesis > RNA polymerase II-dependent transcription > transcription co-activation > MEDIATOR complex > regulatory kinase module > component MED13
Identifier: 15.3.4.4.4.2
Parent bin: RNA biosynthesis > RNA polymerase II-dependent transcription > transcription co-activation > MEDIATOR complex > regulatory kinase module
